Organism: Carpinus fangiana
Source: MapMan bin assignment (PLAZA 5.0)

Genes assigned to this bin (3):
- Cfa002081
- Cfa003258
- Cfa015394

MapMan bin: Cell cycle organisation > mitosis and meiosis > chromosome segregation > microtubule destabilizing motor protein (Kinesin-13)
Identifier: 13.3.2.4
Parent bin: Cell cycle organisation > mitosis and meiosis > chromosome segregation
